Transport, extracellular in Colwellia chukchiensis CGMCC1 9127
Subsystem of EMBL GEMs Colwellia chukchiensis CGMCC1 9127, a genome-scale metabolic model of Colwellia chukchiensis CGMCC1 9127. It holds 31 reactions and 22 genes.
The model file names no subsystems; reactions are grouped by the subsystem or pathway that their identifiers have in BiGG, VMH, KEGG or MetaCyc, so a group may be only a fragment of its pathway.

1. Acetaldehyde reversible transport (ACALDt)
   Acetaldehyde [extracellular space] ⇌ Acetaldehyde [cytosol]
   Genes: none (spontaneous)

2. L alanine reversible transport via proton symport (ALAt2r)
   L-Alanine [extracellular space] + H+ [extracellular space] ⇌ L-Alanine [cytosol] + H+ [cytosol]
   Genes: WP_085284825.1 or WP_085285586.1 or WP_085285596.1

3. D arabinose reversible transport (ARAB_Dt)
   D Arabinose [extracellular space] ⇌ D Arabinose [cytosol]

4. Benzoate transport (diffusion) (BZt)
   Benzoate [extracellular space] ⇌ Benzoate [cytosol]
   Genes: none (spontaneous)

5. Choline transport via proton symport (CHLt2)
   Choline [extracellular space] + H+ [extracellular space] ⇌ Choline [cytosol] + H+ [cytosol]
   Genes: WP_085286108.1

6. CO2 transporter via diffusion (CO2t)
   CO2 [extracellular space] ⇌ CO2 [cytosol]
   Genes: none (spontaneous)

7. Deoxyadenosine transport in via proton symport (DADNt2)
   Deoxyadenosine [extracellular space] + H+ [extracellular space] → Deoxyadenosine [cytosol] + H+ [cytosol]
   Genes: WP_085285861.1

8. Deoxycytidine transport in via proton symport (DCYTt2)
   Deoxycytidine [extracellular space] + H+ [extracellular space] → Deoxycytidine [cytosol] + H+ [cytosol]
   Genes: WP_085285861.1

9. Deoxyuridine transport in via proton symport (DURIt2)
   Deoxyuridine [extracellular space] + H+ [extracellular space] → Deoxyuridine [cytosol] + H+ [cytosol]
   Genes: WP_085285861.1

10. Ethanolamine transport via diffusion  extracellular (ETHAt)
   Ethanolamine [extracellular space] ⇌ Ethanolamine [cytosol]

11. D-glucose transport in via proton symport (GLCt2)
   D-Glucose [extracellular space] + H+ [extracellular space] → D-Glucose [cytosol] + H+ [cytosol]
   Genes: WP_085285309.1

12. Glycine reversible transport via proton symport (GLYt2r)
   Glycine [extracellular space] + H+ [extracellular space] ⇌ Glycine [cytosol] + H+ [cytosol]
   Genes: WP_085285596.1

13. H2O transport via diffusion (H2Ot)
   H2O [extracellular space] ⇌ H2O [cytosol]
   Genes: none (spontaneous)

14. H2St
   Hydrogen sulfide [extracellular space] ⇌ Hydrogen sulfide [cytosol]
   Genes: none (spontaneous)

15. Potassium reversible transport  via proton symport (Kt2r)
   H+ [extracellular space] + Potassium [extracellular space] → H+ [cytosol] + Potassium [cytosol]
   Genes: WP_085285220.1 or WP_085285269.1

16. Lactose transport via proton symport (LCTSt)
   H+ [extracellular space] + Lactose [extracellular space] ⇌ H+ [cytosol] + Lactose [cytosol]

17. Sodium proton antiporter  HNA is 11 (NAt3_1)
   Sodium [cytosol] + H+ [extracellular space] → H+ [cytosol] + Sodium [extracellular space]
   Genes: WP_085282216.1 or WP_085284170.1 or WP_085284569.1 or WP_085286073.1

18. Sodium proton antiporter (H:NA is 1.5) (NAt3_15)
   2 Sodium [cytosol] + 3 H+ [extracellular space] → 3 H+ [cytosol] + 2 Sodium [extracellular space]
   Genes: WP_085285333.1 or WP_085286102.1

19. Ammonia reversible transport (NH4t)
   Ammonium [extracellular space] ⇌ Ammonium [cytosol]
   Genes: WP_085284463.1 (can also be spontaneous)

20. NMN permease (NMNP)
   NMN [extracellular space] → NMN [cytosol]
   Genes: WP_085284719.1

21. O2 transport  diffusion (O2t)
   O2 [extracellular space] ⇌ O2 [cytosol]
   Genes: none (spontaneous)

22. Phosphate reversible transport via symport (PIt2r)
   H+ [extracellular space] + Phosphate [extracellular space] ⇌ H+ [cytosol] + Phosphate [cytosol]
   Genes: WP_085283721.1

23. L proline reversible transport via proton symport (PROt2r)
   H+ [extracellular space] + L-Proline [extracellular space] ⇌ H+ [cytosol] + L-Proline [cytosol]
   Genes: WP_085282533.1

24. Na+/Proline-L symporter (PROt4)
   Sodium [extracellular space] + L-Proline [extracellular space] → Sodium [cytosol] + L-Proline [cytosol]
   Genes: WP_085282533.1

25. Pyridoxine transport via diffusion (PYDXNtr)
   Pyridoxine [extracellular space] ⇌ Pyridoxine [cytosol]

26. L-serine via sodium symport (SERt4)
   Sodium [extracellular space] + L-Serine [extracellular space] → Sodium [cytosol] + L-Serine [cytosol]
   Genes: WP_085284286.1

27. SO4t4 2 (SO4t4_2)
   2 Sodium [extracellular space] + Sulfate [extracellular space] → 2 Sodium [cytosol] + Sulfate [cytosol]
   Genes: WP_085282845.1

28. Spermidine transport out via proton antiport (SPMDt3)
   Spermidine [cytosol] + H+ [extracellular space] → H+ [cytosol] + Spermidine [extracellular space]
   Genes: WP_085285027.1

29. L-threonine  via sodium symport (THRt4)
   Sodium [extracellular space] + L-Threonine [extracellular space] → Sodium [cytosol] + L-Threonine [cytosol]
   Genes: WP_085284286.1

30. Uracil transport via facilated diffusion (URAt)
   Uracil [extracellular space] ⇌ Uracil [cytosol]
   Genes: WP_085285343.1

31. Uridine transport in via proton symport (URIt2)
   H+ [extracellular space] + Uridine [extracellular space] → H+ [cytosol] + Uridine [cytosol]
   Genes: WP_085285861.1

Genes: WP_085284825.1, WP_085285586.1, WP_085285596.1, WP_085286108.1, WP_085285861.1, WP_085285309.1, WP_085285220.1, WP_085285269.1, WP_085282216.1, WP_085284170.1, WP_085284569.1, WP_085286073.1, WP_085285333.1, WP_085286102.1, WP_085284463.1, WP_085284719.1, WP_085283721.1, WP_085282533.1, WP_085284286.1, WP_085282845.1, WP_085285027.1, WP_085285343.1